Manes.03G002200 targets
Manihot esculenta, PlantRegMap

Method: promoter scan with the factor's binding motif, no further support

Genes with the motif in their promoter (315):
Manes.01G001100, Manes.01G004200, Manes.01G019400, Manes.01G025000, Manes.01G049400, Manes.01G050900, Manes.01G064100, Manes.01G084900, Manes.01G126300, Manes.01G127200, Manes.01G127400, Manes.01G128100, Manes.01G128800, Manes.01G139500, Manes.01G141400, Manes.01G162000, Manes.01G169200, Manes.01G171400, Manes.01G173000, Manes.01G186500, Manes.01G199500, Manes.01G206200, Manes.01G208000, Manes.01G210400, Manes.01G216100,
Manes.01G218500, Manes.01G220600, Manes.01G226700, Manes.01G233100, Manes.01G234400, Manes.02G024300, Manes.02G039000, Manes.02G050500, Manes.02G051600, Manes.02G052200, Manes.02G052300, Manes.02G056700, Manes.02G059100, Manes.02G063700, Manes.02G068200, Manes.02G083500, Manes.02G087100, Manes.02G087800, Manes.02G132100, Manes.02G154200, Manes.02G157200, Manes.02G157500, Manes.02G172400, Manes.02G201300, Manes.02G212700,
Manes.02G212900, Manes.02G217700, Manes.02G225500, Manes.03G007800, Manes.03G024900, Manes.03G028000, Manes.03G037300, Manes.03G082100, Manes.03G084000, Manes.03G102800, Manes.03G105100, Manes.03G106100, Manes.03G110600, Manes.03G114400, Manes.03G128100, Manes.03G192800, Manes.03G194800, Manes.04G011100, Manes.04G054400, Manes.04G070500, Manes.04G084100, Manes.04G084600, Manes.04G097300, Manes.04G104900, Manes.04G106200,
Manes.04G110300, Manes.04G122600, Manes.04G137100, Manes.04G164600, Manes.04G166200, Manes.05G002200, Manes.05G009300, Manes.05G009400, Manes.05G015200, Manes.05G030600, Manes.05G034100, Manes.05G038900, Manes.05G043700, Manes.05G047500, Manes.05G055000, Manes.05G069700, Manes.05G072700, Manes.05G079300, Manes.05G086500, Manes.05G099900, Manes.05G138600, Manes.05G155000, Manes.05G196200, Manes.05G200700, Manes.05G205500,
Manes.05G208200, Manes.06G012700, Manes.06G018500, Manes.06G048100, Manes.06G048900, Manes.06G050400, Manes.06G062700, Manes.06G068000, Manes.06G075500, Manes.06G078700, Manes.06G082500, Manes.06G101000, Manes.06G103100, Manes.06G110100, Manes.06G115600, Manes.06G116200, Manes.06G119800, Manes.06G124600, Manes.06G126000, Manes.06G132400, Manes.06G135400, Manes.06G147700, Manes.06G155300, Manes.06G157100, Manes.06G161500,
Manes.06G166800, Manes.07G001400, Manes.07G033200, Manes.07G035900, Manes.07G041100, Manes.07G047800, Manes.07G069200, Manes.07G074300, Manes.07G079800, Manes.07G111900, Manes.07G126400, Manes.07G135500, Manes.08G011100, Manes.08G021500, Manes.08G032200, Manes.08G032500, Manes.08G049800, Manes.08G062700, Manes.08G081900, Manes.08G084800, Manes.08G085100, Manes.08G092700, Manes.08G092900, Manes.08G099200, Manes.08G119800,
Manes.08G148000, Manes.08G159900, Manes.08G165900, Manes.09G002200, Manes.09G009500, Manes.09G018000, Manes.09G026600, Manes.09G031600, Manes.09G037200, Manes.09G056900, Manes.09G063400, Manes.09G092200, Manes.09G118200, Manes.09G118700, Manes.09G122100, Manes.09G124900, Manes.09G130200, Manes.09G135200, Manes.09G164600, Manes.09G164700, Manes.09G169100, Manes.09G170300, Manes.10G000900, Manes.10G022200, Manes.10G033600,
Manes.10G039200, Manes.10G055800, Manes.10G059700, Manes.10G084000, Manes.10G104200, Manes.10G127900, Manes.10G136100, Manes.10G145000, Manes.10G148600, Manes.10G152300, Manes.11G010100, Manes.11G012800, Manes.11G038700, Manes.11G048500, Manes.11G078500, Manes.11G107400, Manes.11G108800, Manes.11G148100, Manes.12G004800, Manes.12G007600, Manes.12G019400, Manes.12G020200, Manes.12G023800, Manes.12G038900, Manes.12G045000,
Manes.12G047800, Manes.12G068000, Manes.12G085200, Manes.12G087300, Manes.12G112500, Manes.12G130000, Manes.12G132600, Manes.12G141600, Manes.12G151000, Manes.13G009100, Manes.13G009300, Manes.13G012700, Manes.13G013800, Manes.13G024800, Manes.13G024900, Manes.13G029600, Manes.13G042200, Manes.13G053200, Manes.13G064500, Manes.13G077300, Manes.13G095700, Manes.13G113700, Manes.13G125100, Manes.13G138100, Manes.14G014900,
Manes.14G019400, Manes.14G024700, Manes.14G030000, Manes.14G031400, Manes.14G035300, Manes.14G060700, Manes.14G069300, Manes.14G077100, Manes.14G082600, Manes.14G085900, Manes.14G096900, Manes.14G110300, Manes.15G038700, Manes.15G045300, Manes.15G084100, Manes.15G103000, Manes.15G105100, Manes.15G116100, Manes.15G124400, Manes.15G125500, Manes.15G143400, Manes.15G151500, Manes.15G156600, Manes.15G166500, Manes.15G167300,
Manes.15G186200, Manes.15G192700, Manes.16G004800, Manes.16G005100, Manes.16G012700, Manes.16G015300, Manes.16G020700, Manes.16G025800, Manes.16G028100, Manes.16G030600, Manes.16G040200, Manes.16G063900, Manes.16G090100, Manes.16G090800, Manes.16G101400, Manes.16G102000, Manes.16G112800, Manes.17G023700, Manes.17G032100, Manes.17G039000, Manes.17G049600, Manes.17G051500, Manes.17G051700, Manes.17G052300, Manes.17G054400,
Manes.17G068100, Manes.17G078100, Manes.17G092500, Manes.17G101700, Manes.17G114700, Manes.17G117800, Manes.18G000800, Manes.18G002000, Manes.18G013000, Manes.18G035300, Manes.18G040100, Manes.18G051400, Manes.18G053100, Manes.18G056800, Manes.18G058300, Manes.18G061400, Manes.18G066800, Manes.18G070700, Manes.18G072700, Manes.18G079700, Manes.18G093200, Manes.18G102400, Manes.18G109900, Manes.18G110000, Manes.18G115300,
Manes.18G115500, Manes.18G118800, Manes.18G137300, Manes.18G146500, Manes.S002400, Manes.S015800, Manes.S028800, Manes.S045800, Manes.S046400, Manes.S052600, Manes.S053000, Manes.S070500, Manes.S072000, Manes.S075700, Manes.S110500
